Molybdopterin biosynthesis in Thermosulfuriphilus ammonigenes

Class: Cofactor biosynthesis. Proteins placed by automatic annotation (unreviewed entries).

Member: molybdopterin molybdotransferase (EC 2.10.1.1). Genes: G4V39_01880 (A0A6G7PU38), G4V39_01900 (A0A6G7PUA3), G4V39_08135 (A0A6G7PX22)
  adenylyl-molybdopterin + molybdate = Mo-molybdopterin + AMP + H(+) [RHEA:35047]
Member: GTP 3',8-cyclase (EC 4.1.99.22). Genes: moaA (G4V39_06595, A0A6G7PWQ8)
  GTP + AH2 + S-adenosyl-L-methionine = (8S)-3',8-cyclo-7,8-dihydroguanosine 5'-triphosphate + 5'-deoxyadenosine + L-methionine + A + H(+) [RHEA:49576]
Member: cyclic pyranopterin monophosphate synthase (EC 4.6.1.17). Genes: moaC (G4V39_07395, A0A6G7PX56)
  (8S)-3',8-cyclo-7,8-dihydroguanosine 5'-triphosphate = cyclic pyranopterin phosphate + diphosphate [RHEA:49580]
